Chlorella Ohadii GEM (fayazsoleymani/c_ohadii_GEM): 1,3-propanediol biosynthesis (engineered)
Organism: Chlorella ohadii
4 reactions and 4 genes.

- (8S)-3',8-cyclo-7,8-dihydroguanosine 5'-triphosphate → diphosphate + cyclic pyranopterin phosphate in the cytoplasm. cyclic pyranopterin monophosphate synthase (EC 4.6.1.17), encoded by KAI7835530.1.
- ATP + shikimate → ADP + H+ + shikimate 3-phosphate in the mitochondrion. shikimate kinase (EC 2.7.1.71), encoded by KAI7842376.1. KEGG R02412.
- 2 Reduced-ferredoxins + 2 H+ + Ox-Thioredoxin → 2 Oxidized-ferredoxins + Red-Thioredoxin in the thylakoidPlastid. ferredoxin-thioredoxin reductase (EC 1.8.7.2), encoded by KAI7841905.1. KEGG R09502.
- oxygen + (S)-reticuline → hydrogen peroxide + (S)-scoulerine + H+ in the cytoplasm. reticuline oxidase;(S)-reticuline oxidase (EC 1.21.3.3), encoded by KAI7835327.1. KEGG R03831.